A KEGG organism pathway
Organism: Candidatus Sulfurimonas baltica (Prokaryotes > Bacteria > Campylobacterota > Sulfurimonas)
Projected from a reference pathway through KEGG orthologs, so not all of it need apply to this organism.

[Interactions and regulation (reference wiring, genes placed by orthology)]
* HUE88_09580 [acrA] binds HUE88_09575 [acrB].
* The complex of HUE88_09580 [acrA] + HUE88_09575 [acrB] binds HUE88_04435 [tolC]/HUE88_07905 [tolC]/HUE88_09585 [tolC].
* lpxA activates KDO2-lipid A.

[Genes]
* HUE88_08780: N-acetylmuramoyl-L-alanine amidase [K01448; EC 3.5.1.28]
* HUE88_09580: efflux RND transporter periplasmic adaptor subunit [K03585]
* HUE88_09575: efflux RND transporter permease subunit [K18138]
* HUE88_04435: TolC family protein [K12340]
* HUE88_07905: TolC family protein [K12340]
* HUE88_09585: TolC family protein [K12340]
* lpxA (HUE88_03230): acyl-ACP--UDP-N-acetylglucosamine O-acyltransferase [K00677; EC 2.3.1.129]

The pathway described above: Cationic antimicrobial peptide (CAMP) resistance - Candidatus Sulfurimonas baltica
KEGG pathway sbal01503
Class: Human Diseases > Drug resistance: antimicrobial

Cationic antimicrobial peptides (CAMPs) play an important role in host defense against microbial infection and are key components of the innate immune response. These are found among all classes of life ranging from prokaryotes to humans. In addition to the natural peptides, thousands of synthetic variants have been produced. CAMPs weaken the integrity of the bacterial inner and outer membranes and subsequently kill bacterial cells. On the other hand, bacteria have developed a number of mechanisms against CAMPs. These resistance mechanisms include decreased affinity to CAMPs by substitution of anionic cell surface constituents with cationic molecules; biosynthesis and crosslinking of cell envelope components; external trapping mechanisms that bind or neutralize the CAMPs by direct secretion of proteins, or the release of CAMPs binding molecules from the host cell surface; membrane efflux pumps; and production of peptidases.
